A KEGG organism pathway
Organism: Varroa destructor (honeybee mite) (Eukaryotes > Animals > other Arthropods > Chelicerates)
The steps and any description are KEGG's general ones. This genome's genes are matched to them by orthology.

[Reaction sequence 1]
1. alpha-D-Glucose => alpha-D-Glucose 6-phosphate. ATP + alpha-D-Glucose <=> ADP + alpha-D-Glucose 6-phosphate (R01786, EC 2.7.1.1). Catalysed by hexokinase: Hex-A (111253817), 111248353. Alternatively: alpha-D-Glucose + ADP <=> alpha-D-Glucose 6-phosphate + AMP (R09085, EC 2.7.1.147). Catalysed by ADP-dependent glucokinase: 111243959.
2. alpha-D-Glucose 6-phosphate <=> D-Fructose 6-phosphate (R13199, EC 5.3.1.9). Catalysed by glucose-6-phosphate isomerase: Pgi (111247857).
3. D-Fructose 6-phosphate => D-Fructose 1,6-bisphosphate. ATP + D-Fructose 6-phosphate <=> ADP + D-Fructose 1,6-bisphosphate (R00756, EC 2.7.1.11). Catalysed by 6-phosphofructokinase 1: Pfk (111243721).
4. D-Fructose 1,6-bisphosphate <=> Glycerone phosphate + D-Glyceraldehyde 3-phosphate (R01068, EC 4.1.2.13). Catalysed by fructose-bisphosphate aldolase, class I: Ald1 (111253213).
5. Glycerone phosphate <=> D-Glyceraldehyde 3-phosphate. D-Glyceraldehyde 3-phosphate <=> Glycerone phosphate (R01015, EC 5.3.1.1). Catalysed by triosephosphate isomerase (TIM): Tpi (111248435).
6. D-Glyceraldehyde 3-phosphate <=> 3-Phospho-D-glyceroyl phosphate. D-Glyceraldehyde 3-phosphate + Orthophosphate + NAD+ <=> 3-Phospho-D-glyceroyl phosphate + NADH + H+ (R01061, EC 1.2.1.12). Catalysed by glyceraldehyde 3-phosphate dehydrogenase (phosphorylating): 111247883.
7. 3-Phospho-D-glyceroyl phosphate <=> 3-Phospho-D-glycerate. ATP + 3-Phospho-D-glycerate <=> ADP + 3-Phospho-D-glyceroyl phosphate (R01512, EC 2.7.2.3). Catalysed by phosphoglycerate kinase: Pgk (111249494).
8. 3-Phospho-D-glycerate <=> 2-Phospho-D-glycerate. 2-Phospho-D-glycerate <=> 3-Phospho-D-glycerate (R01518, EC 5.4.2.12). Catalysed by 2,3-bisphosphoglycerate-independent phosphoglycerate mutase: 111242842.
9. 2-Phospho-D-glycerate <=> Phosphoenolpyruvate. 2-Phospho-D-glycerate <=> Phosphoenolpyruvate + H2O (R00658, EC 4.2.1.11). Catalysed by enolase 1/2/3: Eno (111253530).
10. Phosphoenolpyruvate => Pyruvate. ATP + Pyruvate <=> ADP + Phosphoenolpyruvate (R00200, EC 2.7.1.40). Catalysed by pyruvate kinase: 111254575.

[Reaction sequence 2]
1. Oxaloacetate => Phosphoenolpyruvate. GTP + Oxaloacetate <=> GDP + Phosphoenolpyruvate + CO2 (R00431, EC 4.1.1.32). Catalysed by phosphoenolpyruvate carboxykinase (GTP): 111251341. Alternatively: ITP + Oxaloacetate <=> IDP + Phosphoenolpyruvate + CO2 (R00726, EC 4.1.1.32). Catalysed by phosphoenolpyruvate carboxykinase (GTP): 111251341.
2. Phosphoenolpyruvate <=> 2-Phospho-D-glycerate. Reaction R00658 (Eno), as in step 9 of reaction sequence 1.
3. 2-Phospho-D-glycerate <=> 3-Phospho-D-glycerate. Reaction R01518 (111242842), as in step 8 of reaction sequence 1.
4. 3-Phospho-D-glycerate <=> 3-Phospho-D-glyceroyl phosphate. Reaction R01512 (Pgk), as in step 7 of reaction sequence 1.
5. 3-Phospho-D-glyceroyl phosphate <=> D-Glyceraldehyde 3-phosphate. Reaction R01061 (111247883), as in step 6 of reaction sequence 1.
6. D-Glyceraldehyde 3-phosphate <=> Glycerone phosphate. Reaction R01015 (Tpi), as in step 5 of reaction sequence 1.
7. Glycerone phosphate + D-Glyceraldehyde 3-phosphate <=> D-Fructose 1,6-bisphosphate. Reaction R01068 (Ald1), as in step 4 of reaction sequence 1.
8. D-Fructose 1,6-bisphosphate => D-Fructose 6-phosphate. D-Fructose 1,6-bisphosphate + H2O <=> D-Fructose 6-phosphate + Orthophosphate (R00762, EC 3.1.3.11). Catalysed by fructose-1,6-bisphosphatase I: fbp (111254952).

[Reaction sequence 3]
1. Pyruvate + Thiamin diphosphate => 2-(alpha-Hydroxyethyl)thiamine diphosphate. Pyruvate + Thiamin diphosphate <=> 2-(alpha-Hydroxyethyl)thiamine diphosphate + CO2 (R00014, EC 1.2.4.1). Catalysed by pyruvate dehydrogenase E1 component subunit alpha: 111246758; pyruvate dehydrogenase E1 component subunit beta: Pdhb (111249302).
2. 2-(alpha-Hydroxyethyl)thiamine diphosphate + Enzyme N6-(lipoyl)lysine <=> [Dihydrolipoyllysine-residue acetyltransferase] S-acetyldihydrolipoyllysine + Thiamin diphosphate (R03270, EC 1.2.4.1). Catalysed by pyruvate dehydrogenase E1 component subunit alpha: 111246758; pyruvate dehydrogenase E1 component subunit beta: Pdhb.
3. [Dihydrolipoyllysine-residue acetyltransferase] S-acetyldihydrolipoyllysine <=> Acetyl-CoA + Enzyme N6-(dihydrolipoyl)lysine. Acetyl-CoA + Enzyme N6-(dihydrolipoyl)lysine <=> CoA + [Dihydrolipoyllysine-residue acetyltransferase] S-acetyldihydrolipoyllysine (R02569, EC 2.3.1.12). Catalysed by pyruvate dehydrogenase E2 component (dihydrolipoyllysine-residue acetyltransferase): muc (111246537).
  Alternative to steps 1-3: Pyruvate => Acetyl-CoA. Pyruvate + CoA + NAD+ <=> Acetyl-CoA + CO2 + NADH + H+ (R00209, EC 1.2.1.104). Catalysed by pyruvate dehydrogenase E1 component subunit alpha: 111246758; pyruvate dehydrogenase E1 component subunit beta: Pdhb; dihydrolipoyl dehydrogenase: 111248159; pyruvate dehydrogenase E2 component (dihydrolipoyllysine-residue acetyltransferase): muc.
4. Enzyme N6-(dihydrolipoyl)lysine <=> Enzyme N6-(lipoyl)lysine. Enzyme N6-(dihydrolipoyl)lysine + NAD+ <=> Enzyme N6-(lipoyl)lysine + NADH + H+ (R07618, EC 1.8.1.4). Catalysed by dihydrolipoyl dehydrogenase: 111248159.

[Further reactions]
  beta-D-Glucose => beta-D-Glucose 6-phosphate. ATP + beta-D-Glucose <=> ADP + beta-D-Glucose 6-phosphate (R01600, EC 2.7.1.1). Catalysed by hexokinase: Hex-A, 111248353.
  beta-D-Glucose <=> beta-D-Glucose 6-phosphate. beta-D-Glucose + ADP <=> beta-D-Glucose 6-phosphate + AMP (R09086, EC 2.7.1.147). Catalysed by ADP-dependent glucokinase: 111243959.
  alpha-D-Glucose 6-phosphate => alpha-D-Glucose. alpha-D-Glucose 6-phosphate + H2O <=> alpha-D-Glucose + Orthophosphate (R01788, EC 3.1.3.9). Catalysed by glucose-6-phosphatase: G6P (111250081).
  alpha-D-Glucose 6-phosphate <=> beta-D-Glucose 6-phosphate (R02739, EC 5.1.3.15, 5.3.1.9). Catalysed by glucose-6-phosphate 1-epimerase: 111253777; glucose-6-phosphate isomerase: Pgi.
  alpha-D-Glucose 6-phosphate <=> beta-D-Fructose 6-phosphate (R02740, EC 5.3.1.9). Catalysed by glucose-6-phosphate isomerase: Pgi.
  2,3-Bisphospho-D-glycerate => 2-Phospho-D-glycerate. 2,3-Bisphospho-D-glycerate + H2O <=> 2-Phospho-D-glycerate + Orthophosphate (R09532, EC 3.1.3.80). Catalysed by multiple inositol-polyphosphate phosphatase / 2,3-bisphosphoglycerate 3-phosphatase: 111246308, 111246728.
  Acetate => Acetyl-CoA. ATP + Acetate + CoA <=> AMP + Diphosphate + Acetyl-CoA (R00235, EC 6.2.1.1). Catalysed by acetyl-CoA synthetase: AcCoAS (111248718).
  Acetaldehyde <=> Acetate. Acetaldehyde + NAD+ + H2O <=> Acetate + NADH + H+ (R00710, EC 1.2.1.3). Catalysed by aldehyde dehydrogenase (NAD+): 111251881, Aldh (111252993), 111246401; aldehyde dehydrogenase family 7 member A1: Aldh7A1 (111248475).
  Acetaldehyde <=> Acetate. Acetaldehyde + NADP+ + H2O <=> Acetate + NADPH + H+ (R00711, EC 1.2.1.5). Catalysed by aldehyde dehydrogenase (NAD(P)+): 111246402.
  Ethanol <=> Acetaldehyde. Ethanol + NAD+ <=> Acetaldehyde + NADH + H+ (R00754, EC 1.1.1.1). Catalysed by S-(hydroxymethyl)glutathione dehydrogenase / alcohol dehydrogenase: Fdh (111247689).
  D-Glucose 1-phosphate <=> alpha-D-Glucose 6-phosphate (R00959, EC 5.4.2.2). Catalysed by phosphoglucomutase: Pgm1 (111247931); phosphoglucomutase / phosphopentomutase: Pgm2a (111248938).

[Other genes on the map]
  111252780: pyruvate dehydrogenase protein X component, mitochondrial-like [K13997]

The pathway described above: Glycolysis / Gluconeogenesis - Varroa destructor (honeybee mite)
KEGG pathway vde00010
Class: Metabolism > Carbohydrate metabolism

[Modules complete in this genome]
  Glycolysis, core module involving three-carbon compounds (M00002)
  Gluconeogenesis, oxaloacetate => fructose-6P (M00003)
  Glycolysis (Embden-Meyerhof pathway), glucose => pyruvate (M00001)
  Pyruvate oxidation, pyruvate => acetyl-CoA (M00307)
